L-phenylalanine degradation in Chryseobacterium aquifrigidense

Class: Amino-acid degradation. Proteins placed by automatic annotation (unreviewed entries).

Other members. Genes: FB551_4209 (A0A543EA74)
